Peptidoglycan biosynthesis - Leptolyngbya boryana
KEGG pathway lbo00550
Organism: Leptolyngbya boryana (Prokaryotes > Bacteria > Cyanobacteriota > Leptolyngbya)
The steps and any description are KEGG's general ones. This genome's genes are matched to them by orthology.
Class: Metabolism > Glycan biosynthesis and metabolism

Peptidoglycan is a macromolecule made of long aminosugar strands cross-linked by short peptides. It forms the cell wall in bacteria surrounding the cytoplasmic membrane. The glycan strands are typically comprised of repeating N-acetylglucosamine (GlcNAc) and N-acetylmuramic acid (MurNAc) disaccharides. Each MurNAc is linked to a peptide of three to five amino acid residues. Disaccharide subunits are first assembled on the cytoplasmic side of the bacterial membrane on a polyisoprenoid anchor (lipid I and II). Polymerization of disaccharide subunits by transglycosylases and cross-linking of glycan strands by transpeptidases occur on the other side of the membrane. Bacterial cell wall biosynthesis inhibitors form a major class of antibiotics.

Reactions
UDP-N-acetyl-alpha-D-glucosamine => UDP-N-acetyl-3-(1-carboxyvinyl)-D-glucosamine. Phosphoenolpyruvate + UDP-N-acetyl-alpha-D-glucosamine <=> UDP-N-acetyl-3-(1-carboxyvinyl)-D-glucosamine + Orthophosphate (R00660, EC 2.5.1.7). Catalysed by UDP-N-acetylglucosamine 1-carboxyvinyltransferase: LBWT_10440.
UDP-N-acetyl-3-(1-carboxyvinyl)-D-glucosamine => UDP-N-acetylmuramate. UDP-N-acetylmuramate + NAD+ <=> UDP-N-acetyl-3-(1-carboxyvinyl)-D-glucosamine + NADH + H+ (R03191, EC 1.3.1.98). Catalysed by UDP-N-acetylmuramate dehydrogenase: LBWT_1080.
UDP-N-acetylmuramate => UDP-N-acetylmuramoyl-L-alanine. ATP + UDP-N-acetylmuramate + L-Alanine <=> ADP + Orthophosphate + UDP-N-acetylmuramoyl-L-alanine (R03193, EC 6.3.2.8). Catalysed by UDP-N-acetylmuramate--alanine ligase: LBWT_1070.
UDP-N-acetylmuramoyl-L-alanine => UDP-N-acetylmuramoyl-L-alanyl-D-glutamate. ATP + UDP-N-acetylmuramoyl-L-alanine + D-Glutamate <=> ADP + Orthophosphate + UDP-N-acetylmuramoyl-L-alanyl-D-glutamate (R02783, EC 6.3.2.9). Catalysed by UDP-N-acetylmuramoylalanine--D-glutamate ligase: LBWT_33250.
UDP-N-acetylmuramoyl-L-alanyl-gamma-D-glutamyl-L-lysine + D-Alanyl-D-alanine => UDPMurNAc(oyl-L-Ala-D-gamma-Glu-L-Lys-D-Ala-D-Ala). ATP + UDP-N-acetylmuramoyl-L-alanyl-gamma-D-glutamyl-L-lysine + D-Alanyl-D-alanine <=> ADP + Orthophosphate + UDPMurNAc(oyl-L-Ala-D-gamma-Glu-L-Lys-D-Ala-D-Ala) (R04573, EC 6.3.2.10). Catalysed by UDP-N-acetylmuramoyl-tripeptide--D-alanyl-D-alanine ligase: LBWT_54280.
UDPMurNAc(oyl-L-Ala-D-gamma-Glu-L-Lys-D-Ala-D-Ala) + di-trans,poly-cis-Undecaprenyl phosphate => MurAc(oyl-L-Ala-D-gamma-Glu-L-Lys-D-Ala-D-Ala)-diphospho-undecaprenol. UDPMurNAc(oyl-L-Ala-D-gamma-Glu-L-Lys-D-Ala-D-Ala) + di-trans,poly-cis-Undecaprenyl phosphate <=> UMP + MurAc(oyl-L-Ala-D-gamma-Glu-L-Lys-D-Ala-D-Ala)-diphospho-undecaprenol (R05629, EC 2.7.8.13). Catalysed by phospho-N-acetylmuramoyl-pentapeptide-transferase: LBWT_33420.
MurAc(oyl-L-Ala-D-gamma-Glu-L-Lys-D-Ala-D-Ala)-diphospho-undecaprenol => Undecaprenyl-diphospho-N-acetylmuramoyl-(N-acetylglucosamine)-L-alanyl-gamma-D-glutamyl-L-lysyl-D-alanyl-D-alanine. MurAc(oyl-L-Ala-D-gamma-Glu-L-Lys-D-Ala-D-Ala)-diphospho-undecaprenol + UDP-N-acetyl-alpha-D-glucosamine <=> Undecaprenyl-diphospho-N-acetylmuramoyl-(N-acetylglucosamine)-L-alanyl-gamma-D-glutamyl-L-lysyl-D-alanyl-D-alanine + UDP (R05662, EC 2.4.1.227). Catalysed by UDP-N-acetylglucosamine--N-acetylmuramyl-(pentapeptide) pyrophosphoryl-undecaprenol N-acetylglucosamine transferase: LBWT_46170.
UDP-N-acetylmuramoyl-L-alanyl-D-glutamate => UDP-N-acetylmuramoyl-L-alanyl-gamma-D-glutamyl-meso-2,6-diaminopimelate. ATP + UDP-N-acetylmuramoyl-L-alanyl-D-glutamate + meso-2,6-Diaminoheptanedioate <=> ADP + Orthophosphate + UDP-N-acetylmuramoyl-L-alanyl-gamma-D-glutamyl-meso-2,6-diaminopimelate (R02788, EC 6.3.2.13). Catalysed by UDP-N-acetylmuramoyl-L-alanyl-D-glutamate--2,6-diaminopimelate ligase: LBWT_44510.
UDP-N-acetylmuramoyl-L-alanyl-gamma-D-glutamyl-meso-2,6-diaminopimelate + D-Alanyl-D-alanine => UDP-N-acetylmuramoyl-L-alanyl-D-glutamyl-6-carboxy-L-lysyl-D-alanyl-D-alanine. ATP + UDP-N-acetylmuramoyl-L-alanyl-gamma-D-glutamyl-meso-2,6-diaminopimelate + D-Alanyl-D-alanine <=> ADP + Orthophosphate + UDP-N-acetylmuramoyl-L-alanyl-D-glutamyl-6-carboxy-L-lysyl-D-alanyl-D-alanine (R04617, EC 6.3.2.10). Catalysed by UDP-N-acetylmuramoyl-tripeptide--D-alanyl-D-alanine ligase: LBWT_54280.
UDP-N-acetylmuramoyl-L-alanyl-D-glutamyl-6-carboxy-L-lysyl-D-alanyl-D-alanine + di-trans,poly-cis-Undecaprenyl phosphate => Undecaprenyl-diphospho-N-acetylmuramoyl-L-alanyl-D-glutamyl-meso-2,6-diaminopimeloyl-D-alanyl-D-alanine. UDP-N-acetylmuramoyl-L-alanyl-D-glutamyl-6-carboxy-L-lysyl-D-alanyl-D-alanine + di-trans,poly-cis-Undecaprenyl phosphate <=> UMP + Undecaprenyl-diphospho-N-acetylmuramoyl-L-alanyl-D-glutamyl-meso-2,6-diaminopimeloyl-D-alanyl-D-alanine (R05630, EC 2.7.8.13). Catalysed by phospho-N-acetylmuramoyl-pentapeptide-transferase: LBWT_33420.
Undecaprenyl-diphospho-N-acetylmuramoyl-L-alanyl-D-glutamyl-meso-2,6-diaminopimeloyl-D-alanyl-D-alanine => Undecaprenyl-diphospho-N-acetylmuramoyl-(N-acetylglucosamine)-L-alanyl-D-glutamyl-meso-2,6-diaminopimeloyl-D-alanyl-D-alanine. Undecaprenyl-diphospho-N-acetylmuramoyl-L-alanyl-D-glutamyl-meso-2,6-diaminopimeloyl-D-alanyl-D-alanine + UDP-N-acetyl-alpha-D-glucosamine <=> Undecaprenyl-diphospho-N-acetylmuramoyl-(N-acetylglucosamine)-L-alanyl-D-glutamyl-meso-2,6-diaminopimeloyl-D-alanyl-D-alanine + UDP (R05032, EC 2.4.1.227). Catalysed by UDP-N-acetylglucosamine--N-acetylmuramyl-(pentapeptide) pyrophosphoryl-undecaprenol N-acetylglucosamine transferase: LBWT_46170.
UDP-N-acetyl-3-(1-carboxyvinyl)-D-glucosamine => UDP-N-acetylmuramate. UDP-N-acetylmuramate + NADP+ <=> UDP-N-acetyl-3-(1-carboxyvinyl)-D-glucosamine + NADPH + H+ (R03192, EC 1.3.1.98). Catalysed by UDP-N-acetylmuramate dehydrogenase: LBWT_1080.
D-Alanine <=> D-Alanyl-D-alanine. ATP + 2 D-Alanine <=> ADP + Orthophosphate + D-Alanyl-D-alanine (R01150, EC 6.3.2.4). Catalysed by D-alanine-D-alanine ligase: LBWT_21010.
trans,trans-Farnesyl diphosphate => di-trans,poly-cis-Undecaprenyl diphosphate. trans,trans-Farnesyl diphosphate + 8 Isopentenyl diphosphate <=> di-trans,poly-cis-Undecaprenyl diphosphate + 8 Diphosphate (R06447, EC 2.5.1.31). Catalysed by undecaprenyl diphosphate synthase: LBWT_10240, LBWT_22400.
di-trans,poly-cis-Undecaprenyl diphosphate => di-trans,poly-cis-Undecaprenyl phosphate. di-trans,poly-cis-Undecaprenyl diphosphate + H2O <=> di-trans,poly-cis-Undecaprenyl phosphate + Orthophosphate (R05627, EC 3.6.1.27). Catalysed by undecaprenyl-diphosphatase: LBWT_44900.

Other genes on the map
LBWT_33290: penicillin-binding protein, 1A family [K05366; EC 2.4.99.28, 3.4.16.4]
LBWT_8100: penicillin-binding protein, 1A family [K05366; EC 2.4.99.28, 3.4.16.4]
LBWT_21100: penicillin-binding protein 1C [K05367; EC 2.4.99.28]
LBWT_13610: cell cycle protein [K03588; EC 2.4.99.28]
LBWT_52230: rod shape-determining protein RodA [K05837; EC 2.4.99.28]
LBWT_43020: peptidoglycan glycosyltransferase [K05515; EC 3.4.16.4]
LBWT_48900: cell division protein FtsI/penicillin-binding protein 2 [K03587; EC 3.4.16.4]
LBWT_30580: D-alanyl-D-alaninecarboxypeptidase/D-alanyl-D-al anine-endopeptidase [K07259; EC 3.4.16.4, 3.4.21.-]
LBWT_31960: peptidase S13 D-Ala-D-Ala carboxypeptidase
